Organism: Thellungiella parvula
Source: PlantRegMap
Method: promoter motif matches that lie in conserved elements or pass the FunTFBS conservation filter

Targets with a functional binding site (FunTFBS) (28):
Tp1g06990, Tp1g07000, Tp1g23090, Tp1g23280, Tp1g35190, Tp2g05030, Tp2g12110, Tp2g16450, Tp2g27000, Tp2g28850, Tp4g00570, Tp4g22270, Tp4g27970, Tp4g28610, Tp5g02340, Tp5g04260, Tp5g04270, Tp5g13410, Tp6g25640, Tp6g37790, Tp7g04290, Tp7g08670, Tp7g16750, Tp7g16770, Tp7g17050,
Tp7g26900, Tp7g29540, Tp7g36760

Targets with a motif in a conserved element (130):
Tp1g06770, Tp1g06870, Tp1g08250, Tp1g08470, Tp1g09240, Tp1g10270, Tp1g11070, Tp1g13210, Tp1g14180, Tp1g16240, Tp1g21140, Tp1g21150, Tp1g21840, Tp1g22560, Tp1g23790, Tp1g24780, Tp1g25130, Tp1g26880, Tp1g26980, Tp1g27100, Tp1g36480, Tp1g37350, Tp1g37360, Tp2g01000, Tp2g02690,
Tp2g05360, Tp2g10240, Tp2g12390, Tp2g12400, Tp2g15900, Tp2g16350, Tp2g20440, Tp2g21430, Tp2g22980, Tp2g22990, Tp2g27940, Tp2g28380, Tp3g00700, Tp3g01890, Tp3g02790, Tp3g03090, Tp3g06590, Tp3g06780, Tp3g07800, Tp3g08630, Tp3g09440, Tp3g10700, Tp3g10730, Tp3g13670, Tp3g14920,
Tp3g15600, Tp3g16570, Tp3g18830, Tp3g20780, Tp3g21820, Tp3g32300, Tp3g33380, Tp4g01500, Tp4g05300, Tp4g09230, Tp4g10370, Tp4g11140, Tp4g11350, Tp4g11660, Tp4g18190, Tp4g18370, Tp4g19870, Tp4g21440, Tp4g21450, Tp4g25580, Tp4g27670, Tp5g01100, Tp5g01290, Tp5g02020, Tp5g02420,
Tp5g06650, Tp5g10180, Tp5g12890, Tp5g12900, Tp5g13670, Tp5g23560, Tp5g24590, Tp5g25610, Tp5g33940, Tp5g35940, Tp6g01620, Tp6g01910, Tp6g03040, Tp6g05410, Tp6g06260, Tp6g07720, Tp6g09480, Tp6g16260, Tp6g17560, Tp6g18820, Tp6g19500, Tp6g21960, Tp6g24260, Tp6g26210, Tp6g26350,
Tp6g26360, Tp6g26580, Tp6g27090, Tp6g27330, Tp6g27370, Tp6g27860, Tp6g28460, Tp6g31900, Tp6g34750, Tp6g34830, Tp6g39750, Tp7g00100, Tp7g00260, Tp7g06430, Tp7g16070, Tp7g21360, Tp7g22240, Tp7g22540, Tp7g25190, Tp7g26840, Tp7g27670, Tp7g28140, Tp7g28810, Tp7g29960, Tp7g30390,
Tp7g30450, Tp7g30710, Tp7g31930, Tp7g32630, Tp7g34570

Regulon: Tp3g31790 targets
